Pathway: Pentose and glucuronate interconversions - Methylobacterium oryzae
KEGG pathway mor00040
Organism: Methylobacterium oryzae (Prokaryotes > Bacteria > Alphaproteobacteria > Methylobacterium)
Derived from the reference map by orthology, which does not show that the pathway is active here.
Class: Metabolism > Carbohydrate metabolism

Reactions
  UDP-glucose <=> UDP-glucuronate. UDP-glucose + H2O + 2 NAD+ <=> UDP-glucuronate + 2 NADH + 2 H+ (R00286, EC 1.1.1.22). Catalysed by UDPglucose 6-dehydrogenase: MOC_1168.
  D-Glucose 1-phosphate => UDP-glucose. UTP + D-Glucose 1-phosphate <=> Diphosphate + UDP-glucose (R00289, EC 2.7.7.9). Catalysed by UTP--glucose-1-phosphate uridylyltransferase: galU (MOC_0040).
  D-Xylose => D-Xylonolactone. D-Xylose + NAD+ <=> D-Xylonolactone + NADH + H+ (R01429, EC 1.1.1.175). Catalysed by D-xylose 1-dehydrogenase: MOC_5974.
  D-Xylonolactone <=> D-Xylonate. D-Xylonolactone + H2O <=> D-Xylonate (R02427, EC 3.1.1.110). Catalysed by xylono-1,5-lactonase: MOC_1680.
  D-Xylonate <=> 2-Dehydro-3-deoxy-D-xylonate. D-Xylonate <=> 2-Dehydro-3-deoxy-D-xylonate + H2O (R02429, EC 4.2.1.82). Catalysed by xylonate dehydratase: MOC_3271, MOC_1683.
  2,5-Dioxopentanoate => 2-Oxoglutarate. 2,5-Dioxopentanoate + NADP+ + H2O <=> 2-Oxoglutarate + NADPH + H+ (R00264, EC 1.2.1.26). Catalysed by 2,5-dioxopentanoate dehydrogenase: MOC_1685, MOC_2514.
  D-Ribulose 5-phosphate <=> D-Xylulose 5-phosphate (R01529, EC 5.1.3.1). Catalysed by ribulose-phosphate 3-epimerase: rpe (MOC_4078).
  D-Ribulose 1-phosphate <=> Glycerone phosphate + Glycolaldehyde (R12696, EC 4.1.2.17). Catalysed by L-fuculose-phosphate aldolase: MOC_3154.
